Fatty acid oxidation in Pirellula staleyi DSM 6068
Subsystem of AGORA2 Pirellula staleyi DSM 6068, a genome-scale metabolic model of Pirellula staleyi DSM 6068, version 2.01. It holds 8 reactions and 10 genes.
Reactions are grouped by the subsystem they have in other AGORA2 strains.

1. acetyl-CoA C-acyltransferase (butanoyl-CoA) (r) (ACACT2r), EC 2.3.1.16
   Acetyl-CoA + Butanoyl-CoA ⇌ 3-Oxohexanoyl-CoA + CoA  (cytoplasm)
   Genes: PSTA_RS12025 or PSTA_RS09260 or PSTA_RS09260 or PSTA_RS12025
   MetaNetX MNXR343

2. acetyl-CoA C-acyltransferase (hexanoyl-CoA) (r) (ACACT3r), EC 2.3.1.16
   Acetyl-CoA + Hexanoyl-CoA (n-C6:0CoA) ⇌ 3-Oxooctanoyl-CoA + CoA  (cytoplasm)
   Genes: PSTA_RS09260 or PSTA_RS12025
   MetaNetX MNXR344

3. acetyl-CoA C-acyltransferase (octanoyl-CoA) (r) (ACACT4r), EC 2.3.1.16
   Acetyl-CoA + Octanoyl-CoA (n-C8:0CoA) ⇌ 3-Oxodecanoyl-CoA + CoA  (cytoplasm)
   Genes: PSTA_RS09260 or PSTA_RS12025
   MetaNetX MNXR345

4. acetyl-CoA C-acyltransferase (decanoyl-CoA) (r) (ACACT5r), EC 2.3.1.16
   Acetyl-CoA + Decanoyl-CoA (n-C10:0CoA) ⇌ 3-Oxododecanoyl-CoA + CoA  (cytoplasm)
   Genes: PSTA_RS09260 or PSTA_RS12025
   MetaNetX MNXR346

5. acetyl-CoA C-acyltransferase (dodecanoyl-CoA) (r) (ACACT6r), EC 2.3.1.16
   Acetyl-CoA + Dodecanoyl-CoA (n-C12:0CoA) ⇌ 3-Oxotetradecanoyl-CoA + CoA  (cytoplasm)
   Genes: PSTA_RS09260 or PSTA_RS12025
   MetaNetX MNXR347

6. acetyl-CoA C-acyltransferase (tetradecanoyl-CoA) (r) (ACACT7r), EC 2.3.1.16
   Acetyl-CoA + Tetradecanoyl-CoA (n-C14:0CoA) ⇌ 3-oxopalmitoyl-CoA(4-) + CoA  (cytoplasm)
   Genes: PSTA_RS09260 or PSTA_RS12025
   MetaNetX MNXR348

7. Acetyl Coenzyme A Acp Transacylase (ACOATA), EC 2.3.1.38
   acyl carrier protein + Acetyl-CoA ⇌ Acetyl-ACP + CoA  (cytoplasm)
   Genes: (PSTA_RS19060 or PSTA_RS23395) and (PSTA_RS20890 or PSTA_RS07770 or PSTA_RS01275 or PSTA_RS08005 or PSTA_RS13980)
   MetaNetX MNXR35617

8. Malonyl Coenzyme A-Acp Transacylase (MCOATA), EC 2.3.1.85
   acyl carrier protein + Malonyl-CoA ⇌ CoA + Malonyl-[acyl-carrier protein]  (cytoplasm)
   Genes: PSTA_RS08450
   MetaNetX MNXR35619